FMN biosynthesis in Pseudomonas xionganensis

Class: Cofactor biosynthesis. Proteins placed by automatic annotation (unreviewed entries).

Sub-pathway: FMN from riboflavin (ATP route)
Step 1 of 1: riboflavin kinase (EC 2.7.1.26); FAD synthase (EC 2.7.7.2). Genes: ribF (GJV18_05070, A0A6I4KVE1)
  riboflavin + ATP = FMN + ADP + H(+) [RHEA:14357]
  FMN + ATP + H(+) = FAD + diphosphate [RHEA:17237]
